External stimuli response > light > UV-A/blue light > phototropin-mediated photoperception > phototropin photoreceptor
Erigeron canadensis, MapMan bin assignment (PLAZA 5.0)

Identifier: 26.1.2.2.1
Parent bin: External stimuli response > light > UV-A/blue light > phototropin-mediated photoperception

Genes assigned to this bin (2):
- ECA248G2220
- ECA246G5312
